# Virion - Human immunodeficiency virus - Ylistrum balloti (Ballot's saucer scallop)
KEGG pathway yba03260
Organism: Ylistrum balloti (Ballot's saucer scallop) (Eukaryotes > Animals > other Protostomes > Mollusks)
Projected from a reference pathway through KEGG orthologs, so not all of it need apply to this organism.
Only part of this genome's gene assignments is listed here.
Class: Genetic Information Processing > Information processing in viruses

Genes:
132547820: perlucin-like [K06563]
132548189: perlucin-like protein [K06563]
132565241: C-type lectin domain family 4 member M-like [K06563]
